NAD Metabolism in Marinobacterium stanieri DSM 7027
Subsystem of EMBL GEMs Marinobacterium stanieri DSM 7027, a genome-scale metabolic model of Marinobacterium stanieri DSM 7027. It holds 4 reactions and 2 genes.
The model file names no subsystems; reactions are grouped by the subsystem or pathway that their identifiers have in BiGG, VMH, KEGG or MetaCyc, so a group may be only a fragment of its pathway.

1. Nicotinate-mononucleotide adenylyltransferase, EC 6.3.5.1
   ATP + Deamino-NAD+ + L-Glutamine + H2O -> AMP + L-Glutamate + H+ + NAD+ + Diphosphate  (cytosol)
   Genes: WP_076464850.1

2. Nicotinamide ribonucleotide phosphohydrolase, EC 3.1.3.5
   H2O + NMN -> Phosphate + N Ribosylnicotinamide C11H15N2O5  (cytosol)
   Genes: WP_010324265.1

3. Nucleotide phosphatase, EC 2.4.2.1
   H+ + Nicotinate + Alpha-D-Ribose 1-phosphate -> Phosphate + Nicotinate D-ribonucleoside  (cytosol)

4. Nicotinate D-ribonucleotide synthase (ATP), EC 2.7.1.173
   ATP + Nicotinate D-ribonucleoside -> ADP + H+ + Nicotinate D-ribonucleotide  (cytosol)
   Genes: WP_010324265.1

Genes: WP_076464850.1, WP_010324265.1